Siroheme biosynthesis in Sclerotinia trifoliorum

Class: Porphyrin-containing compound metabolism. Proteins placed by automatic annotation (unreviewed entries).

Sub-pathway: sirohydrochlorin from precorrin-2
Step 1 of 1: precorrin-2 dehydrogenase (EC 1.3.1.76). Genes: SCLTRI_LOCUS6076 (A0A8H2VW60)
  precorrin-2 + NAD(+) = sirohydrochlorin + NADH + 2 H(+) [RHEA:15613]
